Pyrimidine catabolism in Anaerostipes hadrus ERR1022326
Subsystem of AGORA2 Anaerostipes hadrus ERR1022326, a genome-scale metabolic model of Anaerostipes hadrus ERR1022326, version 2.01. It holds 13 reactions and 8 genes.

reaction | equation | compartment | EC | gene rule | PMID
DCMP Deaminase | dCMP + H2O + H+ <=> dUMP + Ammonium | cytosol | 3.5.4.12 | ERR1022326.contigs.RAST.CDS.17 | -
Deoxycytidine Deaminase | Deoxycytidine + H2O + H+ => Deoxyuridine + Ammonium | cytosol | 3.5.4.5 | ERR1022326.contigs.RAST.CDS.1593 | -
Dihydropyrimidinase (5, 6-Dihydrouracil) | 5,6-dihydrouracil + H2O => N-carbamoyl-beta-alaninate + H+ | cytosol | 3.5.2.2 | ERR1022326.contigs.RAST.CDS.937 | -
B-Ureidopropionase | N-carbamoyl-beta-alaninate + H2O + 2 H+ => beta-alanine + CO2 + Ammonium | cytosol | 3.5.1.6 | ERR1022326.contigs.RAST.CDS.934 | -
Dihydropyrimidinase (Dihydrothymine) | 5,6-dihydrothymine + H2O => 3-Ureidoisobutyrate + H+ | cytosol | 3.5.2.2 | ERR1022326.contigs.RAST.CDS.937 | -
Beta-Ureidopropionase (D-3-Amino-Isobutanoate Forming) | 3-Ureidoisobutyrate + H2O + 2 H+ => D-3-Amino-isobutanoate + CO2 + Ammonium | cytosol | - | ERR1022326.contigs.RAST.CDS.934 | -
Dihydrothymin Dehydrogenase (NADP) | 5,6-dihydrothymine + NADP+ <=> H+ + NADPH + Thymine | cytosol | 1.3.1.2 | ERR1022326.contigs.RAST.CDS.938 | -
dihydrouracil dehydrogenase (NADP) irreversible | 5,6-dihydrouracil + NADP+ => H+ + NADPH + uracil | cytosol | - | ERR1022326.contigs.RAST.CDS.938 | -
Pyrimidine-Nucleoside Phosphorylase (Uracil) | phosphate + Uridine <=> alpha-D-Ribose 1-phosphate + uracil | cytosol | 2.4.2.2, 2.4.2.3 | ERR1022326.contigs.RAST.CDS.2463 | -
pyrimidine nucleoside phosphorylase cytosine | cytosine + alpha-D-Ribose 1-phosphate <=> Cytidine + phosphate | cytosol | 2.4.2.2 | ERR1022326.contigs.RAST.CDS.2463 | -
Cytidine Deaminase | Cytidine + H2O + H+ => Ammonium + Uridine | cytosol | 3.5.4.5 | ERR1022326.contigs.RAST.CDS.1593 | -
DUTP Diphosphatase | dUTP + H2O => dUMP + H+ + Diphosphate | cytosol | 3.6.1.-, 3.6.1.23, 3.6.1.9 | ERR1022326.contigs.RAST.CDS.525 | -
P1,P4-Bis(5-nucleosyl)-tetraphosphate nucleotidohydrolase | H2O + P1,P4-Bis(5-uridyl) tetraphosphate; UppppU <=> 2 H+ + UMP + UTP | cytosol | 3.6.1.17 | ERR1022326.contigs.RAST.CDS.3059 | -